Path2Models BMID000000140908: Pyruvate metabolism
Organism: Vibrio sp. EJY3
48 reactions and 124 genes.
The model assigns no subsystems; reactions are grouped by the KEGG pathway of their KEGG reaction, so a group may be only a fragment of its pathway. Arrows are two-way because the pipeline did not curate directions.

- CoA + acetoacetyl-CoA(4-) <=> 2 acetyl-CoA(4-) in the intracellular. Acetyl-CoA:acetyl-CoA C-acetyltransferase (EC 2.3.1.16, 2.3.1.9), encoded by VEJY3_17606 or VEJY3_18551 or VEJY3_20616. KEGG R00238.
- dihydrolipoylprotein + acetyl-CoA(4-) <=> CoA + [Dihydrolipoyllysine-residue acetyltransferase] S-acetyldihydrolipoyllysine in the intracellular. acetyl-CoA:enzyme N6-(dihydrolipoyl)lysine S-acetyltransferase (EC 2.3.1.12), encoded by VEJY3_13000 or VEJY3_20336 or VEJY3_20386 or VEJY3_12995 or VEJY3_13005 or VEJY3_20326 or VEJY3_20331. KEGG R02569.
- H(+) + [Dihydrolipoyllysine-residue acetyltransferase] S-acetyldihydrolipoyllysine + Thiamine diphosphate <=> 2-Hydroxyethyl-ThPP + Enzyme N6-(lipoyl)lysine in the intracellular. R03270 (EC 1.2.4.1), encoded by VEJY3_13005 or VEJY3_20326 or VEJY3_20331 or VEJY3_12995 or VEJY3_13000 or VEJY3_20336 or VEJY3_20386. KEGG R03270.
- H(+) + H(+) + pyruvate + Thiamine diphosphate <=> CO(2) + 2-Hydroxyethyl-ThPP in the intracellular. pyruvate:thiamin diphosphate acetaldehydetransferase (decarboxylating) (EC 1.2.4.1, 2.2.1.6, 4.1.1.1), encoded by VEJY3_13005 or VEJY3_20326 or VEJY3_20331 or VEJY3_01720 or VEJY3_01725 or VEJY3_15400 or VEJY3_15405 or VEJY3_12995 or VEJY3_13000 or VEJY3_20336 or VEJY3_20386 or MetaCyc_GJV8_3956_MONOMER or MetaCyc_GJV8_4134_MONOMER or MetaCyc_GJV8_4135_MONOMER or MetaCyc_GJV8_2641_MONOMER. KEGG R00014.
- CO(2) + ADP + phosphoenolpyruvate <=> ATP + oxaloacetate in the intracellular. ATP:oxaloacetate carboxy-lyase (transphosphorylating;phosphoenolpyruvate-forming) (EC 4.1.1.49), encoded by VEJY3_00590 or VEJY3_14115 or MetaCyc_GJV8_130_MONOMER or MetaCyc_GJV8_2896_MONOMER. KEGG R00341.
- H(+) + NADH(2-) + oxaloacetate <=> NAD(+) + (S)-malate in the intracellular. (S)-malate:NAD+ oxidoreductase (EC 1.1.1.299, 1.1.1.37, 1.1.1.38), encoded by VEJY3_01590. KEGG R00342.
- H2O + fumarate(2-) <=> (S)-malate in the intracellular. (S)-malate hydro-lyase (fumarate-forming) (EC 4.2.1.2), encoded by VEJY3_09965 or VEJY3_14595 or MetaCyc_GJV8_3003_MONOMER. KEGG R01082.
- NAD(+) + (S)-malate <=> NADH(2-) + CO(2) + pyruvate in the intracellular. (S)-malate:NAD+ oxidoreductase (decarboxylating) (EC 1.1.1.38, 1.1.1.39, 1.1.1.40, 4.1.1.3), encoded by VEJY3_06070 or VEJY3_14145 or MetaCyc_GJV8_3318_MONOMER or MetaCyc_GJV8_329_MONOMER or MetaCyc_GJV8_1258_MONOMER. KEGG R00214.
- H(+) + oxaloacetate + phosphate <=> CO(2) + H2O + phosphoenolpyruvate in the intracellular. phosphate:oxaloacetate carboxy-lyase (adding phosphate;phosphoenolpyruvate-forming) (EC 4.1.1.31), encoded by VEJY3_14115 or VEJY3_00590. KEGG R00345.
- H(+) + oxaloacetate <=> CO(2) + pyruvate in the intracellular. oxaloacetate carboxy-lyase (pyruvate-forming) (EC 1.1.1.38, 1.1.1.40, 4.1.1.-, 4.1.1.3), encoded by VEJY3_13125 or VEJY3_13130 or VEJY3_13135 or VEJY3_17131 or VEJY3_17136 or VEJY3_17141 or MetaCyc_GJV8_3492_MONOMER or MetaCyc_GJV8_3493_MONOMER or MetaCyc_GJV8_3494_MONOMER or MetaCyc_GJV8_2665_MONOMER or MetaCyc_GJV8_2666_MONOMER or MetaCyc_GJV8_2667_MONOMER. KEGG R00217, R00219.
- CO(2) + pyruvate + NADPH <=> NADP(+) + (S)-malate in the intracellular. (S)-Malate:NADP+ oxidoreductase(oxaloacetate-decarboxylating) (EC 1.1.1.38, 1.1.1.39, 1.1.1.40, 4.1.1.3), encoded by VEJY3_14145 or MetaCyc_GJV8_3318_MONOMER or MetaCyc_GJV8_329_MONOMER or MetaCyc_GJV8_1258_MONOMER. KEGG R00216.
- H(+) + FAD + (S)-malate <=> H(+) + FADH2 + oxaloacetate in the intracellular. (S)-Malate:(acceptor) oxidoreductase (EC 1.1.5.4, 1.1.99.16), encoded by VEJY3_06580. KEGG R01257.
- pyruvate + (S)-malate <=> (S)-lactate + oxaloacetate in the intracellular. (S)-Lactate:oxaloacetate oxidoreductase (EC 1.1.99.7), encoded by VEJY3_16266 or VEJY3_23471. KEGG R01447.
- H(+) + NADH(2-) + pyruvate <=> (S)-lactate + NAD(+) in the intracellular. (S)-Lactate:NAD+ oxidoreductase (EC 1.1.1.27), encoded by VEJY3_16266 or VEJY3_23471 or MetaCyc_GJV8_4756_MONOMER. KEGG R00703.
- H2O + (S)-lactaldehyde + NAD(+) <=> 2 H(+) + NADH(2-) + (S)-lactate in the intracellular. (S)-lactaldehyde:NAD+ oxidoreductase (EC 1.2.1.-, 1.2.1.21, 1.2.1.22), encoded by VEJY3_09240 or MetaCyc_GJV8_1885_MONOMER. KEGG R01446.
- 2 H(+) + pyruvate + 2 ferrocytochrome c <=> (S)-lactate + 2 ferricytochrome c in the intracellular. (S)-Lactate:ferricytochrome-c 2-oxidoreductase (EC 1.1.2.3), encoded by VEJY3_23471 or VEJY3_16266. KEGG R00196.
- H2O + acetaldehyde + NAD(+) <=> 2 H(+) + NADH(2-) + acetate in the intracellular. Acetaldehyde:NAD+ oxidoreductase (EC 1.17.1.4, 1.2.1.18, 1.2.1.19, 1.2.1.21, 1.2.1.22, 1.2.1.24, 1.2.1.28, 1.2.1.3, 1.2.1.31, 1.2.1.32, 1.2.1.36, 1.2.1.39, 1.2.1.41, 1.2.1.46, 1.2.1.47, 1.2.1.48, 1.2.1.5, 1.2.1.69, 1.2.1.8, 1.5.1.12), encoded by VEJY3_07895 or MetaCyc_GJV8_3508_MONOMER or MetaCyc_GJV8_3776_MONOMER or MetaCyc_GJV8_4704_MONOMER or MetaCyc_GJV8_1009_MONOMER or MetaCyc_GJV8_1402_MONOMER or MetaCyc_GJV8_1620_MONOMER or MetaCyc_GJV8_1699_MONOMER or MetaCyc_GJV8_1730_MONOMER or MetaCyc_GJV8_1899_MONOMER. KEGG R00710.
- acetyl phosphate(2-) + ADP <=> acetate + ATP in the intracellular. ATP:acetate phosphotransferase (EC 2.7.2.1, 2.7.2.15), encoded by VEJY3_10825 or VEJY3_21126 or MetaCyc_GJV8_4292_MONOMER or MetaCyc_GJV8_1735_MONOMER. KEGG R00315.
- acetate + propionyl-CoA(4-) <=> acetyl-CoA(4-) + propionate in the intracellular. Acetyl-CoA:propanoate CoA-transferase (EC 2.8.3.1), encoded by VEJY3_19286. KEGG R00928.
- H2O + acetyl-CoA(4-) + 3-methyl-2-oxobutanoate <=> H(+) + CoA + (2S)-2-isopropylmalate(2-) in the intracellular. acetyl-CoA:3-methyl-2-oxobutanoate C-acetyltransferase (thioester-hydrolysing, carboxymethyl-forming) (EC 2.3.3.13, 4.1.3.12), encoded by VEJY3_01690 or MetaCyc_GJV8_349_MONOMER. KEGG R01213.
- H2O + 2-oxoglutarate + acetyl-CoA(4-) <=> H(+) + (2R)-homocitrate + CoA in the intracellular. acetyl-CoA:2-oxoglutarate C-acetyltransferase (thioester-hydrolysing, carboxymethyl forming) (EC 2.3.3.14, 4.1.3.21), encoded by VEJY3_18751 or MetaCyc_GJV8_3815_MONOMER. KEGG R00271.
- H(+) + NADH(2-) + acetyl-CoA(4-) <=> CoA + acetaldehyde + NAD(+) in the intracellular. acetaldehyde:NAD+ oxidoreductase (CoA-acetylating) (EC 1.2.1.10), encoded by VEJY3_06800 or VEJY3_11000 or MetaCyc_GJV8_3776_MONOMER or MetaCyc_GJV8_4704_MONOMER or MetaCyc_GJV8_1009_MONOMER or MetaCyc_GJV8_1402_MONOMER or MetaCyc_GJV8_1699_MONOMER or MetaCyc_GJV8_1730_MONOMER or MetaCyc_GJV8_1899_MONOMER. KEGG R00228.
- H2O + NADP(+) + acetaldehyde <=> 2 H(+) + acetate + NADPH in the intracellular. Acetaldehyde:NADP+ oxidoreductase (EC 1.2.1.3, 1.2.1.4, 1.2.1.5), encoded by VEJY3_07895 or MetaCyc_GJV8_1402_MONOMER. KEGG R00711.
- H(+) + acetate + ATP <=> diphosphate(3-) + acetyl AMP in the intracellular. ATP:acetate adenylyltransferase (EC 6.2.1.1), encoded by VEJY3_14620 or VEJY3_20376. KEGG R00316.
- H(+) + AMP + acetyl-CoA(4-) <=> CoA + acetyl AMP in the intracellular. acetyl adenylate:CoA acetyltransferase (EC 6.2.1.1), encoded by VEJY3_14620 or VEJY3_20376. KEGG R00236.
- acetyl phosphate(2-) + phosphate <=> diphosphate(3-) + acetate in the intracellular. diphosphate:acetate phosphotransferase (EC 2.7.2.12), encoded by VEJY3_10825 or VEJY3_21126. KEGG R00320.
- H2O + acetyl phosphate(2-) <=> H(+) + acetate + phosphate in the intracellular. Acetyl phosphate phosphohydrolase (EC 3.6.1.7), encoded by VEJY3_07725. KEGG R00317.
- CoA + acetate + ATP <=> acetyl-CoA(4-) + ADP + phosphate in the intracellular. Acetate:CoA ligase (ADP-forming) (EC 6.2.1.13), encoded by VEJY3_14620 or VEJY3_20376 or MetaCyc_GJV8_4144_MONOMER or MetaCyc_GJV8_3008_MONOMER. KEGG R00229.
- CoA + acetyl phosphate(2-) <=> acetyl-CoA(4-) + phosphate in the intracellular. acetyl-CoA:phosphate acetyltransferase (EC 2.3.1.8), encoded by VEJY3_10830 or MetaCyc_GJV8_2205_MONOMER. KEGG R00230.
- CoA + pyruvate <=> acetyl-CoA(4-) + formate in the intracellular. Acetyl-CoA:formate C-acetyltransferase (EC 1.97.1.4, 2.3.1.54), encoded by VEJY3_04605 or VEJY3_08430 or VEJY3_08970 or VEJY3_12995 or VEJY3_13000 or VEJY3_13005 or VEJY3_20326 or VEJY3_20331 or VEJY3_20336 or VEJY3_20386 or MetaCyc_GJV8_964_MONOMER or MetaCyc_GJV8_1728_MONOMER or MetaCyc_GJV8_1836_MONOMER. KEGG R00212.
- H2O + acetyl-CoA(4-) + glyoxylate <=> H(+) + CoA + (S)-malate in the intracellular. acetyl-CoA:glyoxylate C-acetyltransferase (thioester-hydrolysing, carboxymethyl-forming) (EC 2.3.3.9, 4.1.3.2), encoded by VEJY3_02665 or VEJY3_16426 or MetaCyc_GJV8_3351_MONOMER or MetaCyc_GJV8_552_MONOMER. KEGG R00472.
- H(+) + oxaloacetate + NADPH <=> NADP(+) + (S)-malate in the intracellular. (S)-malate:NADP+ oxidoreductase (EC 1.1.1.299, 1.1.1.82), encoded by VEJY3_01590 or MetaCyc_GJV8_3318_MONOMER or MetaCyc_GJV8_329_MONOMER or MetaCyc_GJV8_1258_MONOMER. KEGG R00343.
- H(+) + malonyl-CoA(5-) + ADP + phosphate <=> acetyl-CoA(4-) + ATP + bicarbonate in the intracellular. Acetyl-CoA:carbon-dioxide ligase (ADP-forming) (EC 6.4.1.2), encoded by VEJY3_11275 or VEJY3_11995 or VEJY3_14630 or VEJY3_14635. KEGG R00742.
- pyruvate + ATP + bicarbonate <=> H(+) + oxaloacetate + ADP + phosphate in the intracellular. Pyruvate:carbon-dioxide ligase (ADP-forming) (EC 6.4.1.1), encoded by VEJY3_13125 or VEJY3_13130 or VEJY3_13135 or VEJY3_17131 or VEJY3_17136 or VEJY3_17141 or MetaCyc_GJV8_3011_MONOMER. KEGG R00344.
- H(+) + oxaloacetate + GTP <=> CO(2) + GDP(2-) + phosphoenolpyruvate in the intracellular. GTP:oxaloacetate carboxy-lyase (adding GTP;phosphoenolpyruvate-forming) (EC 4.1.1.32), encoded by VEJY3_00590 or VEJY3_14115 or MetaCyc_GJV8_130_MONOMER or MetaCyc_GJV8_2896_MONOMER. KEGG R00431.
- H(+) + CO(2) + reduced ferredoxin + acetyl-CoA(4-) <=> CoA + oxidized ferredoxin + pyruvate in the intracellular. pyruvate:ferredoxin 2-oxidoreductase (CoA-acetylating) (EC 1.2.7.-, 1.2.7.1), encoded by VEJY3_04605 or VEJY3_08430 or VEJY3_08970 or VEJY3_12995 or VEJY3_13000 or VEJY3_13005 or VEJY3_20326 or VEJY3_20331 or VEJY3_20336 or VEJY3_20386. KEGG R01196.
- pyruvate + ATP <=> H(+) + ADP + phosphoenolpyruvate in the intracellular. ATP:pyruvate 2-O-phosphotransferase (EC 2.7.1.40), encoded by VEJY3_01730 or VEJY3_10600 or VEJY3_02765 or VEJY3_16941 or VEJY3_20396 or MetaCyc_GJV8_357_MONOMER or MetaCyc_GJV8_2159_MONOMER. KEGG R00200.
- H2O + pyruvate + ATP <=> 2 H(+) + AMP + phosphoenolpyruvate + phosphate in the intracellular. ATP:pyruvate,water phosphotransferase (EC 2.7.9.2), encoded by VEJY3_16941 or VEJY3_20396 or VEJY3_01730 or VEJY3_10600 or MetaCyc_GJV8_3454_MONOMER or MetaCyc_GJV8_4148_MONOMER. KEGG R00199.
- pyruvate + ribonucleoside triphosphate <=> ribonucleoside diphosphate + phosphoenolpyruvate in the intracellular. NTP:pyruvate O2-phosphotransferase (EC 2.7.1.40), encoded by VEJY3_01730 or VEJY3_10600 or VEJY3_16941 or VEJY3_20396. KEGG R02320.
- H(+) + CO(2) + phosphoenolpyruvate + IDP <=> ITP(3-) + oxaloacetate in the intracellular. ITP:oxaloacetate carboxy-lyase (adding ITP; phosphoenolpyruvate-forming) (EC 4.1.1.32, 4.1.1.49), encoded by VEJY3_00590 or VEJY3_14115. KEGG R00726.
- CO(2) + phosphoenolpyruvate + phosphate <=> diphosphate(3-) + oxaloacetate in the intracellular. diphosphate:oxaloacetate carboxy-lyase (transphosphorylating;phosphoenolpyruvate-forming) (EC 4.1.1.38), encoded by MetaCyc_GJV8_130_MONOMER or MetaCyc_GJV8_2896_MONOMER. KEGG R00346.
- H2O + methylglyoxal + NAD(+) <=> 2 H(+) + NADH(2-) + pyruvate in the intracellular. pyruvaldehyde:NAD+ oxidoreductase (EC 1.2.1.22, 1.2.1.23, 1.2.1.8), encoded by VEJY3_09240. KEGG R00203.
- H(+) + NADH(2-) + Enzyme N6-(lipoyl)lysine <=> dihydrolipoylprotein + NAD(+) in the intracellular. enzyme N6-(dihydrolipoyl)lysine:NAD+ oxidoreductase (EC 1.8.1.4), encoded by VEJY3_12995 or VEJY3_03855 or VEJY3_03860 or VEJY3_20381 or VEJY3_13000 or VEJY3_13005 or VEJY3_20326 or VEJY3_20331 or VEJY3_20336 or VEJY3_20386. KEGG R07618.
- H(+) + NADH(2-) + pyruvate <=> (R)-lactate + NAD(+) in the intracellular. (R)-Lactate:NAD+ oxidoreductase (EC 1.1.1.28), encoded by VEJY3_16251 or VEJY3_19496 or MetaCyc_GJV8_3315_MONOMER or MetaCyc_GJV8_3966_MONOMER or MetaCyc_GJV8_2814_MONOMER. KEGG R00704.
- H(+) + (R)-lactate + glutathione <=> (R)-S-lactoylglutathionate(1-) + H2O in the intracellular. (R)-S-Lactoylglutathione hydrolase (EC 3.1.2.6), encoded by VEJY3_11960 or MetaCyc_GJV8_2430_MONOMER. KEGG R01736.
- methylglyoxal + glutathione <=> (R)-S-lactoylglutathionate(1-) in the intracellular. (R)-S-Lactoylglutathione methylglyoxal-lyase (isomerizing) (EC 4.4.1.5), encoded by VEJY3_10950 or MetaCyc_GJV8_3279_MONOMER or MetaCyc_GJV8_4774_MONOMER or MetaCyc_GJV8_1712_MONOMER or MetaCyc_GJV8_2230_MONOMER. KEGG R02530.
- H2O + NAD(+) + (R)-lactaldehyde <=> 2 H(+) + NADH(2-) + (R)-lactate in the intracellular. (R)-Lactaldehyde:NAD+ 2-oxidoreductase (EC 1.2.1.21, 1.2.1.23), no gene assigned. KEGG R01735.
- succinate(2-) + Ubiquinone <=> Ubiquinol + fumarate(2-) in the intracellular. Succinate:ubiquinone oxidoreductase (EC 1.3.5.1), encoded by VEJY3_03835 or VEJY3_03840 or VEJY3_03845 or VEJY3_03850 or VEJY3_14460 or VEJY3_14465 or VEJY3_14470 or VEJY3_14475. KEGG R02164.